A KEGG organism pathway
Organism: Flavobacterium humidisoli (Prokaryotes > Bacteria > Bacteroidota > Flavobacterium)
Derived from the reference map by orthology, which does not show that the pathway is active here.

[Reaction sequence 1]
1. Pyruvate => (R)-2-Methylmalate. Acetyl-CoA + Pyruvate + H2O <=> (R)-2-Methylmalate + CoA (R07399, EC 2.3.3.21). Catalysed by (R)-citramalate synthase: M0M44_06750.
2. (R)-2-Methylmalate <=> 2-Methylmaleate. (R)-2-Methylmalate <=> 2-Methylmaleate + H2O (R03896, EC 4.2.1.35). Catalysed by 3-isopropylmalate/(R)-2-methylmalate dehydratase large subunit: leuC (M0M44_06760); 3-isopropylmalate/(R)-2-methylmalate dehydratase small subunit: leuD (M0M44_06755).
3. 2-Methylmaleate <=> D-erythro-3-Methylmalate. 2-Methylmaleate + H2O <=> D-erythro-3-Methylmalate (R03898, EC 4.2.1.35). Catalysed by 3-isopropylmalate/(R)-2-methylmalate dehydratase large subunit: leuC; 3-isopropylmalate/(R)-2-methylmalate dehydratase small subunit: leuD.
4. D-erythro-3-Methylmalate <=> 2-Oxobutanoate. 2-Oxobutanoate + CO2 + NADH + H+ <=> D-erythro-3-Methylmalate + NAD+ (R00994, EC 1.1.1.85). Catalysed by 3-isopropylmalate dehydrogenase: leuB (M0M44_06745), leuB (M0M44_17275).

[Further reactions]
- Pyruvate => (S)-2-Acetolactate. (S)-2-Acetolactate + CO2 <=> 2 Pyruvate (R00226, EC 2.2.1.6). Catalysed by acetolactate synthase I/II/III large subunit: M0M44_01710, ilvB (M0M44_17285); acetolactate synthase I/III small subunit: ilvN (M0M44_17290), M0M44_18490.
- Itaconate <=> Itaconyl-CoA. ATP + Itaconate + CoA <=> ADP + Orthophosphate + Itaconyl-CoA (R02404, EC 6.2.1.5). Catalysed by succinyl-CoA synthetase alpha subunit: sucD (M0M44_17120); succinyl-CoA synthetase beta subunit: sucC (M0M44_12315).

Name of this pathway: C5-Branched dibasic acid metabolism - Flavobacterium humidisoli
KEGG pathway fhu00660
Class: Metabolism > Carbohydrate metabolism

[Modules complete in this genome]
- Isoleucine biosynthesis, pyruvate => 2-oxobutanoate (M00535)
